LPS lipid A biosynthesis in Photobacterium lutimaris

Class: Bacterial outer membrane biogenesis. Proteins placed by automatic annotation (unreviewed entries).

Member: UDP-N-acetylglucosamine diphosphorylase (EC 2.7.7.23); glucosamine-1-phosphate N-acetyltransferase (EC 2.3.1.157). Genes: glmU (C9I99_13300, A0A2T3IXB0)
  N-acetyl-alpha-D-glucosamine 1-phosphate + UTP + H(+) = UDP-N-acetyl-alpha-D-glucosamine + diphosphate [RHEA:13509]
  alpha-D-glucosamine 1-phosphate + acetyl-CoA = N-acetyl-alpha-D-glucosamine 1-phosphate + CoA + H(+) [RHEA:13725]
Member: glucosamine-1-phosphate N-acetyltransferase (EC 2.3.1.157); UDP-N-acetylglucosamine diphosphorylase (EC 2.7.7.23). Genes: glmU (C9I99_24780, A0A2T3IMG1)
  alpha-D-glucosamine 1-phosphate + acetyl-CoA = N-acetyl-alpha-D-glucosamine 1-phosphate + CoA + H(+) [RHEA:13725]
  N-acetyl-alpha-D-glucosamine 1-phosphate + UTP + H(+) = UDP-N-acetyl-alpha-D-glucosamine + diphosphate [RHEA:13509]
Member: UDP-3-O-(3-hydroxymyristoyl)glucosamine N-acyltransferase (EC 2.3.1.191). Genes: lpxD (C9I99_25680, A0A2T3IKM3)
  a UDP-3-O-[(3R)-3-hydroxyacyl]-alpha-D-glucosamine + a (3R)-hydroxyacyl-[ACP] = a UDP-2-N,3-O-bis[(3R)-3-hydroxyacyl]-alpha-D-glucosamine + holo-[ACP] + H(+) [RHEA:53836]
Member: lipid-A-disaccharide synthase (EC 2.4.1.182). Genes: lpxB (C9I99_25695, A0A2T3IKI7)
  a lipid X + a UDP-2-N,3-O-bis[(3R)-3-hydroxyacyl]-alpha-D-glucosamine = a lipid A disaccharide + UDP + H(+) [RHEA:67828]
